One subsystem of AGORA2 Enterococcus faecalis ERR1204025, a genome-scale metabolic model of Enterococcus faecalis ERR1204025, version 2.01: 3 reactions and 3 genes.

1. Superoxide Dismutase, EC 1.15.1.1
   2 proton + 2 superoxide => Hydrogen peroxide + O2  (cytosol)
   Genes: ERR1204025.contigs.RAST.CDS.1254

2. hydrogen peroxide reductase (thioredoxin), EC 1.11.1.7
   Hydrogen peroxide + Reduced thioredoxin => 2 Water + Oxidized thioredoxin  (cytosol)
   Genes: ERR1204025.contigs.RAST.CDS.3093

3. Hydrogen-Peroxide:Hydrogen-Peroxide Oxidoreductase Ec:1.11.1.6
   2 Hydrogen peroxide => 2 Water + O2  (cytosol)
   Genes: ERR1204025.contigs.RAST.CDS.2975

Genes: ERR1204025.contigs.RAST.CDS.1254, ERR1204025.contigs.RAST.CDS.3093, ERR1204025.contigs.RAST.CDS.2975

Subsystem: ROS detoxification